Protein glycosylation in Riptortus pedestris

Class: Protein modification. Proteins placed by automatic annotation (unreviewed entries).

Member: GDP-Man:Man3GlcNAc2-PP-dolichol alpha-1,2-mannosyltransferase (EC 2.4.1.131). Genes: R4WK64
  an alpha-D-Man-(1->3)-[alpha-D-Man-(1->6)]-beta-D-Man-(1->4)-beta-D-GlcNAc-(1->4)-alpha-D-GlcNAc-diphospho-di-trans,poly-cis-dolichol + 2 GDP-alpha-D-mannose = an alpha-D-Man-(1->2)-alpha-D-Man-(1->2)-alpha-D-Man-(1->3)-[alpha-D-Man-(1->6)]-beta-D-Man-(1->4)-beta-D-GlcNAc-(1->4)-alpha-D-GlcNAc-diphospho-di-trans,poly-cis-dolichol + 2 GDP + 2 H(+) [RHEA:29523]
Member: polyprenal reductase (EC 1.3.1.94). Genes: R4WT56
  a di-trans,poly-cis-dolichal + NADP(+) = a di-trans,poly-cis-polyprenal + NADPH + H(+) [RHEA:80727]
Other members. Genes: R4WE82, R4WTP2
